L-kynurenine degradation in Coleophoma crateriformis

Class: Amino-acid degradation. Proteins placed by automatic annotation (unreviewed entries).

Sub-pathway: L-alanine and anthranilate from L-kynurenine
Step 1 of 1: kynureninase (EC 3.7.1.3). Genes: BNA5 (BP5796_08658, A0A3D8R8L2)
  L-kynurenine + H2O = anthranilate + L-alanine + H(+) [RHEA:16813]
  3-hydroxy-L-kynurenine + H2O = 3-hydroxyanthranilate + L-alanine + H(+) [RHEA:25143]
Step 1 of 1: kynureninase (EC 3.7.1.3). Genes: BNA5 (BP5796_11688, A0A3D8QE06)
  3-hydroxy-L-kynurenine + H2O = 3-hydroxyanthranilate + L-alanine + H(+) [RHEA:25143]
  L-kynurenine + H2O = anthranilate + L-alanine + H(+) [RHEA:16813]
